MapMan bin: RNA processing > organelle machinery > RNA homeostasis > ribonuclease activities > endoribonuclease (RNase E)
Species: Chenopodium quinoa
Database: MapMan bin assignment (MapMan store resource 546)
Identifier: 16.6.3.1.1
Parent bin: RNA processing > organelle machinery > RNA homeostasis > ribonuclease activities

Genes assigned to this bin (4):
- aur62039632-ra
- aur62026198-ra
- aur62040011-ra
- aur62026199-ra
